Path2Models BMID000000142467: Lysine biosynthesis
Organism: Oryza sativa subsp. japonica
13 reactions and 15 genes.
The model assigns no subsystems; reactions are grouped by the KEGG pathway of their KEGG reaction, so a group may be only a fragment of its pathway. Arrows are two-way because the pipeline did not curate directions.

1. ATP:L-aspartate 4-phosphotransferase, EC 2.7.2.4
   ATP + L-aspartate(1-) <=> 4-phosphonato-L-aspartic acid(2-) + ADP  (intracellular)
   Genes: Os01t0927900_01 or Os03t0850400_01 or Os07t0300900_02 or Os08t0342400_02 or Os09t0294000_01
   KEGG R00480

2. L-Aspartate-4-semialdehyde:NADP+ oxidoreductase (phosphorylating), EC 1.2.1.11
   H(+) + 4-phosphonato-L-aspartic acid(2-) + NADPH <=> L-aspartate 4-semialdehyde + NADP(+) + phosphate  (intracellular)
   Genes: Os03t0760700_01
   KEGG R02291

3. L-Homoserine:NAD+ oxidoreductase, EC 1.1.1.3
   H(+) + NADH(2-) + L-aspartate 4-semialdehyde <=> L-homoserine zwitterion + NAD(+)  (intracellular)
   Genes: Os08t0342400_02 or Os09t0294000_01
   KEGG R01773

4. L-homoserine:NADP+ oxidoreductase, EC 1.1.1.3
   H(+) + L-aspartate 4-semialdehyde + NADPH <=> L-homoserine zwitterion + NADP(+)  (intracellular)
   Genes: Os08t0342400_02 or Os09t0294000_01
   KEGG R01775

5. 2,3,4,5-Tetrahydrodipicolinate:NADP+ oxidoreductase, EC 1.3.1.26
   H(+) + NADPH + (S)-2,3-dihydrodipicolinate <=> (S)-2,3,4,5-tetrahydrodipicolinate(2-) + NADP(+)  (intracellular)
   Genes: Os02t0436400_01 or Os03t0245100_01
   KEGG R04199

6. L-2-Aminoadipate-6-semialdehyde:NAD(P)+ 6-oxidoreductase, EC 1.2.1.31
   H(+) + alpha-Aminoadipoyl-S-acyl enzyme + NADPH <=> allysine zwitterion + NADP(+) + Holo-Lys2  (intracellular)
   Genes: Os09t0440300_01
   KEGG R04390

7. L-2-Aminoadipate-6-semialdehyde:NAD(P)+ 6-oxidoreductase, EC 1.2.1.31
   L-Aminoadipate_adenylate + Holo-Lys2 <=> H(+) + AMP + alpha-Aminoadipoyl-S-acyl enzyme  (intracellular)
   Genes: Os09t0440300_01
   KEGG R04863

8. LL-2,6-diaminoheptanedioate:2-oxoglutarate aminotransferase, EC 2.6.1.83
   H(+) + H2O + (S)-2,3,4,5-tetrahydrodipicolinate(2-) + L-glutamate <=> 2-oxoglutarate + (2S,6S)-2,6-diaminopimelic acid dizwitterion  (intracellular)
   Genes: Os03t0299900_01
   KEGG R07613

9. 2,3,4,5-Tetrahydrodipicolinate:NAD+ oxidoreductase, EC 1.3.1.26
   H(+) + NADH(2-) + (S)-2,3-dihydrodipicolinate <=> (S)-2,3,4,5-tetrahydrodipicolinate(2-) + NAD(+)  (intracellular)
   Genes: Os02t0436400_01 or Os03t0245100_01
   KEGG R04198

10. L-aspartate-4-semialdehyde hydro-lyase [adding pyruvate and cyclizing; (2S,4S)-4-hydroxy-2,3,4,5-tetrahydrodipicolinate-forming], EC 4.3.3.-, 4.3.3.7
   pyruvate + L-aspartate 4-semialdehyde <=> H(+) + H2O + (4S)-4-hydroxy-2,3,4,5-tetrahydro-(2S)-dipicolinate  (intracellular)
   Genes: Os04t0254000_01 or Os04t0574800_00
   KEGG R10147

11. meso-2,6-diaminoheptanedioate carboxy-lyase (L-lysine-forming), EC 4.1.1.20
   H(+) + meso-2,6-diaminopimelic acid dizwitterion <=> CO(2) + L-lysinium(1+)  (intracellular)
   Genes: Os02t0440000_01
   KEGG R00451

12. L-2-aminoadipate-6-semialdehyde:NAD(P)+ 6-oxidoreductase, EC 1.2.1.31
   H(+) + L-2-aminoadipate + ATP <=> diphosphate(3-) + L-Aminoadipate_adenylate  (intracellular)
   Genes: Os09t0440300_01
   KEGG R03098

13. 2-Hydroxybutane-1,2,4-tricarboxylate hydro-lyase, EC 4.2.1.114, 4.2.1.36, 4.2.1.79
   H2O + but-1-ene-1,2,4-tricarboxylate <=> (2R)-homocitrate  (intracellular)
   Genes: Os03t0136900_01 or Os06t0303400_00
   KEGG R03444

Genes: Os01t0927900_01, Os03t0850400_01, Os07t0300900_02, Os08t0342400_02, Os09t0294000_01, Os03t0760700_01, Os03t0299900_01, Os04t0254000_01, Os04t0574800_00, Os02t0436400_01, Os03t0245100_01, Os02t0440000_01, Os09t0440300_01, Os03t0136900_01, Os06t0303400_00